Alkane degradation in Pseudomonas cavernae

Class: Hydrocarbon metabolism. Proteins placed by automatic annotation (unreviewed entries).

Other members. Genes: D3880_21910 (A0A385Z6T6), D3880_21890 (A0A385Z9I3)
